Pathway: O-Antigen nucleotide sugar biosynthesis - Candidatus Pelagisphaera phototrophica
KEGG pathway ppht00541
Organism: Candidatus Pelagisphaera phototrophica (Prokaryotes > Bacteria > Verrucomicrobiota > Pelagisphaera)
The steps and any description are KEGG's general ones. This genome's genes are matched to them by orthology.
Class: Metabolism > Glycan biosynthesis and metabolism

The O-antigen is a repetitive glycan polymer with a repeat unit of two to six sugar residues, and comprises the outermost and immunogenic domain of the lipopolysaccharide (map00540). Most of the sugar residues are derived from nucleotide sugars and the genes for their biosynthesis seem to be well conserved among Gram-negative bacterial species. They include UDP-sugars synthesized from Glc-1P via UDP-Glc or from GlcNAc-1P via UDP-GlcNAc, GDP-sugars synthesized from Fru-6P via GDP-Man, and dTDP-sugars and CDP-sugars synthesized from Glc-1P via dTDP-Glc and CDP-Glc, respectively. CMP-sugars are also synthesized from UDP-GlcNAc. The O-antigen nucleotide sugar biosynthesis genes often form gene clusters with glycosyltransferase genes and other processing genes such as for translocation and polymerization.

CMP-KDO biosynthesis, ribulose-5P => CMP-KDO (module M00063, complete in this genome):
(1) D-Ribulose 5-phosphate <=> D-Arabinose 5-phosphate. D-Arabinose 5-phosphate <=> D-Ribulose 5-phosphate (R01530, EC 5.3.1.13). Catalysed by arabinose-5-phosphate isomerase: GA004_00415.
(2) D-Arabinose 5-phosphate => 3-Deoxy-D-manno-octulosonate 8-phosphate. 3-Deoxy-D-manno-octulosonate 8-phosphate + Orthophosphate <=> Phosphoenolpyruvate + D-Arabinose 5-phosphate + H2O (R03254, EC 2.5.1.55). Catalysed by 2-dehydro-3-deoxyphosphooctonate aldolase (KDO 8-P synthase): kdsA (GA004_14505).
(3) 3-Deoxy-D-manno-octulosonate 8-phosphate => 3-Deoxy-D-manno-octulosonate. 3-Deoxy-D-manno-octulosonate 8-phosphate + H2O <=> 3-Deoxy-D-manno-octulosonate + Orthophosphate (R03350, EC 3.1.3.45). Catalysed by 3-deoxy-D-manno-octulosonate 8-phosphate phosphatase (KDO 8-P phosphatase): GA004_17970.
(4) 3-Deoxy-D-manno-octulosonate => CMP-3-deoxy-D-manno-octulosonate. CTP + 3-Deoxy-D-manno-octulosonate <=> Diphosphate + CMP-3-deoxy-D-manno-octulosonate (R03351, EC 2.7.7.38). Catalysed by 3-deoxy-manno-octulosonate cytidylyltransferase (CMP-KDO synthetase): kdsB (GA004_07965).

GDP-L-Fuc biosynthesis, GDP-Man => GDP-L-Fuc (module M01016, complete in this genome):
(1) GDP-mannose => GDP-4-dehydro-6-deoxy-D-mannose. GDP-mannose <=> GDP-4-dehydro-6-deoxy-D-mannose + H2O (R00888, EC 4.2.1.47). Catalysed by GDPmannose 4,6-dehydratase: GA004_02070, gmd (GA004_02080).
(2) GDP-4-dehydro-6-deoxy-D-mannose => GDP-L-fucose. GDP-L-fucose + NADP+ <=> GDP-4-dehydro-6-deoxy-D-mannose + NADPH + H+ (R05692, EC 1.1.1.271). Catalysed by GDP-L-fucose synthase: GA004_02075.

dTDP-L-Rha biosynthesis, Glc-1P => dTDP-L-Rha (module M00793, partly present):
(1) D-Glucose 1-phosphate => dTDP-glucose. dTTP + D-Glucose 1-phosphate <=> Diphosphate + dTDP-glucose (R02328, EC 2.7.7.24). Catalysed by glucose-1-phosphate thymidylyltransferase: rfbA (GA004_01780).
(2) dTDP-glucose => dTDP-4-oxo-6-deoxy-D-glucose. dTDP-glucose <=> dTDP-4-oxo-6-deoxy-D-glucose + H2O (R06513, EC 4.2.1.46). Catalysed by dTDP-glucose 4,6-dehydratase: rfbB (GA004_01785).
(3) dTDP-4-oxo-6-deoxy-D-glucose => dTDP-4-dehydro-beta-L-rhamnose. Reaction R06514. No gene is listed for this step.
(4) dTDP-4-dehydro-beta-L-rhamnose => dTDP-L-rhamnose. dTDP-L-rhamnose + NADP+ <=> dTDP-4-dehydro-beta-L-rhamnose + NADPH + H+ (R02777, EC 1.1.1.133). Catalysed by dTDP-4-dehydrorhamnose reductase: GA004_01515.

Further reactions:
  UDP-glucose => UDP-glucuronate. UDP-glucose + H2O + 2 NAD+ <=> UDP-glucuronate + 2 NADH + 2 H+ (R00286, EC 1.1.1.22). Catalysed by UDPglucose 6-dehydrogenase: GA004_13270.
  UDP-N-acetyl-2-amino-2-deoxy-D-glucuronate => UDP-2-acetamido-2-deoxy-alpha-D-ribo-hex-3-uluronate. UDP-N-acetyl-2-amino-2-deoxy-D-glucuronate + NAD+ <=> UDP-2-acetamido-2-deoxy-alpha-D-ribo-hex-3-uluronate + NADH + H+ (R10140, EC 1.1.1.335). Catalysed by UDP-N-acetyl-2-amino-2-deoxyglucuronate dehydrogenase: GA004_03625.
  D-Mannose 1-phosphate <=> GDP-mannose. GTP + D-Mannose 1-phosphate <=> Diphosphate + GDP-mannose (R00885, EC 2.7.7.13). Catalysed by mannose-1-phosphate guanylyltransferase: GA004_08295.
  N-Acetyl-alpha-D-glucosamine 1-phosphate => UDP-N-acetyl-alpha-D-glucosamine. UTP + N-Acetyl-alpha-D-glucosamine 1-phosphate <=> Diphosphate + UDP-N-acetyl-alpha-D-glucosamine (R00416, EC 2.7.7.23). Catalysed by UDP-N-acetylglucosamine/UDP-N-acetylgalactosamine diphosphorylase: GA004_17205.

Compounds on the reference map, across all species:
UDP-glucose; UDP-N-acetyl-alpha-D-glucosamine; UDP-alpha-D-galactose; D-Fructose 6-phosphate; GDP-mannose; D-Glucose 1-phosphate; CMP-N-acetylneuraminate; UDP-glucuronate; UDP-N-acetyl-D-galactosamine; N-Acetylneuraminate; D-Mannose 6-phosphate; GDP-L-fucose; CDP-glucose; UDP-D-galacturonate; D-Mannose 1-phosphate; N-Acetyl-D-mannosamine; dTDP-4-dehydro-beta-L-rhamnose; dTDP-glucose; UDP-N-acetyl-D-mannosamine; CDP-4-dehydro-6-deoxy-D-glucose; GDP-4-dehydro-6-deoxy-D-mannose; CDP-abequose; UDP-L-iduronate; GDP-6-deoxy-D-talose; GDP-6-deoxy-D-mannose; dTDP-6-deoxy-beta-L-talose; dTDP-L-rhamnose; CDP-3,6-dideoxy-D-glucose; CDP-3,6-dideoxy-D-mannose; UDP-alpha-D-galactofuranose; dTDP-4-amino-4,6-dideoxy-D-glucose; CDP-4-dehydro-3,6-dideoxy-D-glucose; dTDP-4-amino-4,6-dideoxy-D-galactose; N-Acetyl-alpha-D-glucosamine 1-phosphate; UDP-N-acetyl-2-amino-2-deoxy-D-glucuronate; UDP-2-acetamido-4-dehydro-2,6-dideoxyglucose; UDP-2-acetamido-4-amino-2,4,6-trideoxy-alpha-D-glucose; dTDP-4-acetamido-4,6-dideoxy-D-glucose; UDP-N-acetyl-D-mannosaminouronate; dTDP-D-fucose; dTDP-4-oxo-6-deoxy-D-glucose; dTDP-3-oxo-6-deoxy-D-glucose; dTDP-3-amino-3,6-dideoxy-D-glucose; UDP-N-acetyl-D-galactosaminuronic acid; CDP-4-dehydro-3,6-dideoxy-D-glucose epimer; CDP-ascarylose; UDP-2,3-diacetamido-2,3-dideoxy-alpha-D-glucuronate; UDP-2,3-diacetamido-2,3-dideoxy-alpha-D-mannuronate; UDP-2-acetamido-2,6-dideoxy-beta-L-arabino-hexos-4-ulose; dTDP-3-amino-3,6-dideoxy-alpha-D-galactopyranose; dTDP-3-dehydro-6-deoxy-alpha-D-galactopyranose; UDP-4-amino-4,6-dideoxy-N-acetyl-beta-L-altrosamine; UDP-2,4-bis(acetamido)-2,4,6-trideoxy-beta-L-altropyranose; 2,4-Bis(acetamido)-2,4,6-trideoxy-beta-L-altropyranose; Pseudaminic acid; CMP-pseudaminic acid; dTDP-3-acetamido-3,6-dideoxy-alpha-D-galactopyranose; UDP-2-acetamido-3-amino-2,3-dideoxy-alpha-D-glucuronate; UDP-2-acetamido-2-deoxy-alpha-D-ribo-hex-3-uluronate; dTDP-4-acetamido-4,6-dideoxy-alpha-D-galactose; GDP-4-dehydro-3,6-dideoxy-alpha-D-mannose; GDP-beta-L-colitose; GDP-4-amino-4,6-dideoxy-alpha-D-mannose; GDP-4-acetamido-4,6-dideoxy-alpha-D-mannose; dTDP-alpha-D-fucofuranose; UDP-2-acetamido-2,6-dideoxy-beta-L-talose; UDP-2-acetamido-2,6-dideoxy-beta-L-lyxo-4-hexulose; UDP-N-acetyl-beta-L-fucosamine; UDP-2-acetamido-2-deoxy-alpha-D-galacturonamide; UDP-2,3-dideoxy-2-acetamido-3-acetamidino-alpha-D-mannuronic acid; UDP-2-acetamido-4-(D-alanylamino)-2,4,6-trideoxy-alpha-D-glucopyranose; UDP-2-acetamido-4-(D-alanylamino)-2,4,6-trideoxy-alpha-D-mannopyranose; 2-Acetamido-4-(D-alanylamino)-2,4,6-trideoxy-D-mannopyranose; 5-N-Acetyl-7-N-(D-alanyl)-legionaminic acid; CMP-5-N-acetyl-7-N-(D-alanyl)-legionaminic acid; UDP-2,4-diacetamido-2,4,6-trideoxy-beta-L-idose; UDP-2,4-diacetamido-2,4,6-trideoxy-beta-L-gulose; 2,4-Diacetamido-2,4,6-trideoxy-beta-L-gulose; 5,7-Diacetamido-3,5,7,9-tetradeoxy-L-glycero-D-galacto-non-2-ulosonic acid; CMP-5,7-diacetamido-3,5,7,9-tetradeoxy-L-glycero-D-galacto-non-2-ulosonic acid; dTDP-3-acetamido-3,6-dideoxy-alpha-D-glucose; UDP-2-acetamido-2,6-dideoxy-beta-L-mannose; UDP-2-acetamido-2,6-dideoxy-beta-L-glucose; UDP-2-acetamido-2,6-dideoxy-alpha-D-galactose; UDP-2-acetamido-2,6-dideoxy-alpha-D-glucose; UDP-2,6-dideoxy-2-acetamidino-beta-L-galactose; UDP-4-amino-4,6-dideoxy-N-acetyl-beta-L-idosamine; GDP-N-formyl-alpha-D-perosamine; UDP-2-acetamido-4-amino-2,4,6-trideoxy-D-galactose; UDP-2-acetamido-2-deoxy-L-altruronic acid

Modules complete in this genome:
  CMP-KDO biosynthesis, ribulose-5P => CMP-KDO (M00063)
  GDP-L-Fuc biosynthesis, GDP-Man => GDP-L-Fuc (M01016)

Related pathways:
  Amino sugar and nucleotide sugar metabolism
